Folate biosynthesis - Nocardioides panacisoli
KEGG pathway npc00790
Organism: Nocardioides panacisoli (Prokaryotes > Bacteria > Actinomycetota > Nocardioides)
Projected from a reference pathway through KEGG orthologs, so not all of it need apply to this organism.
Class: Metabolism > Metabolism of cofactors and vitamins

Tetrahydrofolate biosynthesis, GTP => THF (module M00126, complete in this genome)
1) GTP => Formamidopyrimidine nucleoside triphosphate. GTP + H2O <=> Formamidopyrimidine nucleoside triphosphate (R00428, EC 3.5.4.16). Catalysed by GTP cyclohydrolase IA: folE (KUV85_15555).
2) Formamidopyrimidine nucleoside triphosphate => 2,5-Diaminopyrimidine nucleoside triphosphate. Formamidopyrimidine nucleoside triphosphate + H2O <=> 2,5-Diaminopyrimidine nucleoside triphosphate + Formate (R05046, EC 3.5.4.16). Catalysed by GTP cyclohydrolase IA: folE.
3) 2,5-Diaminopyrimidine nucleoside triphosphate <=> 2,5-Diamino-6-(5'-triphosphoryl-3',4'-trihydroxy-2'-oxopentyl)-amino-4-oxopyrimidine (R05048, EC 3.5.4.16). Catalysed by GTP cyclohydrolase IA: folE.
4) 2,5-Diamino-6-(5'-triphosphoryl-3',4'-trihydroxy-2'-oxopentyl)-amino-4-oxopyrimidine => 7,8-Dihydroneopterin 3'-triphosphate. 7,8-Dihydroneopterin 3'-triphosphate + H2O <=> 2,5-Diamino-6-(5'-triphosphoryl-3',4'-trihydroxy-2'-oxopentyl)-amino-4-oxopyrimidine (R04639, EC 3.5.4.16). Catalysed by GTP cyclohydrolase IA: folE.
5) 7,8-Dihydroneopterin 3'-triphosphate => Dihydroneopterin phosphate. Reaction R04638. No gene is listed for this step.
6) Dihydroneopterin phosphate => 7,8-Dihydroneopterin. Reaction R04621. No gene is listed for this step.
  Alternative to steps 5-6: 7,8-Dihydroneopterin 3'-triphosphate => 7,8-Dihydroneopterin. 7,8-Dihydroneopterin 3'-triphosphate + 3 H2O <=> 7,8-Dihydroneopterin + 3 Orthophosphate (R04620, EC 3.1.3.1). Catalysed by alkaline phosphatase D: KUV85_12640.
7) 7,8-Dihydroneopterin => 6-(Hydroxymethyl)-7,8-dihydropterin. 7,8-Dihydroneopterin <=> Glycolaldehyde + 6-(Hydroxymethyl)-7,8-dihydropterin (R03504, EC 4.1.2.25). Catalysed by 7,8-dihydroneopterin aldolase/epimerase/oxygenase: folB (KUV85_15565).
8) 6-(Hydroxymethyl)-7,8-dihydropterin => 6-Hydroxymethyl-7,8-dihydropterin diphosphate. ATP + 6-(Hydroxymethyl)-7,8-dihydropterin <=> AMP + 6-Hydroxymethyl-7,8-dihydropterin diphosphate (R03503, EC 2.7.6.3). Catalysed by 2-amino-4-hydroxy-6-hydroxymethyldihydropteridine diphosphokinase: folK (KUV85_15570).
9) From the product of step 7: 6-(Hydroxymethyl)-7,8-dihydropterin => Dihydropteroate. 6-(Hydroxymethyl)-7,8-dihydropterin + 4-Aminobenzoate <=> Dihydropteroate + H2O (R03066, EC 2.5.1.15). Catalysed by dihydropteroate synthase: folP (KUV85_01150), folP (KUV85_15560).
10) From the product of step 8: 6-Hydroxymethyl-7,8-dihydropterin diphosphate => Dihydropteroate. 6-Hydroxymethyl-7,8-dihydropterin diphosphate + 4-Aminobenzoate <=> Diphosphate + Dihydropteroate (R03067, EC 2.5.1.15). Catalysed by dihydropteroate synthase: folP.
11) Dihydropteroate => Dihydrofolate. ATP + Dihydropteroate + L-Glutamate <=> ADP + Orthophosphate + Dihydrofolate (R02237, EC 6.3.2.12, 6.3.2.17). Catalysed by dihydrofolate synthase / folylpolyglutamate synthase: KUV85_01255.
12) Dihydrofolate <=> Tetrahydrofolate. Tetrahydrofolate + NAD+ <=> Dihydrofolate + NADH + H+ (R00936, EC 1.5.1.3). Catalysed by dihydrofolate reductase: KUV85_06490. Alternatively: Tetrahydrofolate + NADP+ <=> Dihydrofolate + NADPH + H+ (R00939, EC 1.5.1.3). Catalysed by dihydrofolate reductase: KUV85_06490.

Molybdenum cofactor biosynthesis, GTP => molybdenum cofactor (module M00880, partly present)
1) GTP => (8S)-3',8-Cyclo-7,8-dihydroguanosine 5'-triphosphate. GTP + S-Adenosyl-L-methionine + Reduced acceptor <=> (8S)-3',8-Cyclo-7,8-dihydroguanosine 5'-triphosphate + 5'-Deoxyadenosine + L-Methionine + Acceptor (R09394, EC 4.1.99.22). Catalysed by GTP 3',8-cyclase: moaA (KUV85_04760).
2) (8S)-3',8-Cyclo-7,8-dihydroguanosine 5'-triphosphate => Precursor Z. (8S)-3',8-Cyclo-7,8-dihydroguanosine 5'-triphosphate + H2O <=> Precursor Z + Diphosphate (R11372, EC 4.6.1.17). Catalysed by cyclic pyranopterin monophosphate synthase: moaC (KUV85_10755).
3) Precursor Z => Molybdopterin. Precursor Z + 2 Thiocarboxy-[sulfur-carrier protein] <=> Molybdopterin + 2 Sulfur-carrier protein (R09395, EC 2.8.1.12). Catalysed by molybdopterin synthase catalytic subunit: KUV85_08570.
4) Molybdopterin => Adenylated molybdopterin. Reaction R09726. No gene is listed for this step.
5) Adenylated molybdopterin => Molybdoenzyme molybdenum cofactor. Adenylated molybdopterin + Molybdate <=> Molybdoenzyme molybdenum cofactor + AMP + H2O (R09735, EC 2.10.1.1). Catalysed by molybdopterin molybdotransferase: KUV85_02745, KUV85_10760.

Further reactions
  GTP => 2,5-Diamino-6-(5-phospho-D-ribosylamino)pyrimidin-4(3H)-one. GTP + 4 H2O <=> Formate + 2,5-Diamino-6-(5-phospho-D-ribosylamino)pyrimidin-4(3H)-one + 2 Orthophosphate (R00425, EC 3.5.4.25). Catalysed by 3,4-dihydroxy 2-butanone 4-phosphate synthase / GTP cyclohydrolase II: KUV85_05695.
  7,8-Dihydroneopterin => 7,8-Dihydroxanthopterin. 7,8-Dihydroneopterin + Oxygen <=> 7,8-Dihydroxanthopterin + Formate + Glycolaldehyde (R11037, EC 1.13.11.81). Catalysed by 7,8-dihydroneopterin aldolase/epimerase/oxygenase: folB.
  7,8-Dihydroneopterin <=> 7,8-Dihydromonapterin (R11073, EC 5.1.99.8). Catalysed by 7,8-dihydroneopterin aldolase/epimerase/oxygenase: folB.
  Dihydrofolate <=> Folate. Dihydrofolate + NAD+ <=> Folate + NADH + H+ (R02235, EC 1.5.1.3). Catalysed by dihydrofolate reductase: KUV85_06490.
  Folate => Tetrahydrofolate. Tetrahydrofolate + 2 NAD+ <=> Folate + 2 NADH + 2 H+ (R00937, EC 1.5.1.3). Catalysed by dihydrofolate reductase: KUV85_06490.
  Tetrahydrofolate <=> THF-L-glutamate. ATP + Tetrahydrofolate + L-Glutamate <=> ADP + Orthophosphate + THF-L-glutamate (R00942, EC 6.3.2.17). Catalysed by dihydrofolate synthase / folylpolyglutamate synthase: KUV85_01255.
  Folate => Tetrahydrofolate. Tetrahydrofolate + 2 NADP+ <=> Folate + 2 NADPH + 2 H+ (R00940, EC 1.5.1.3). Catalysed by dihydrofolate reductase: KUV85_06490.
  Dihydrofolate <=> Folate. Dihydrofolate + NADP+ <=> Folate + NADPH + H+ (R02236, EC 1.5.1.3). Catalysed by dihydrofolate reductase: KUV85_06490.
  4a-Hydroxytetrahydrobiopterin => Dihydrobiopterin. 4a-Hydroxytetrahydrobiopterin <=> Dihydrobiopterin + H2O (R04734, EC 4.2.1.96). Catalysed by 4a-hydroxytetrahydrobiopterin dehydratase: KUV85_01965.
  7,8-Dihydrobiopterin => Tetrahydrobiopterin. Tetrahydrobiopterin + NADP+ <=> 7,8-Dihydrobiopterin + NADPH + H+ (R11765, EC 1.5.1.3). Catalysed by dihydrofolate reductase: KUV85_06490.
  Chorismate => 4-Amino-4-deoxychorismate. Chorismate + L-Glutamine <=> 4-Amino-4-deoxychorismate + L-Glutamate (R01716, EC 2.6.1.85). Catalysed by para-aminobenzoate synthetase component I: KUV85_12560.
  THF-polyglutamate <=> THF-polyglutamate. ATP + THF-polyglutamate(n) + L-Glutamate <=> ADP + Orthophosphate + THF-polyglutamate(n+1) (R04241, EC 6.3.2.17). Catalysed by dihydrofolate synthase / folylpolyglutamate synthase: KUV85_01255.

Compounds on the reference map, across all species
GTP; Tetrahydrofolate; 5-Phospho-alpha-D-ribose 1-diphosphate; 4-Hydroxybenzoate; Chorismate; Glycolaldehyde; Dihydrobiopterin; Tetrahydrobiopterin; Dihydrofolate; Folate; 4-Aminobenzoate; Sepiapterin; Dihydropteroate; 5,6,7,8-Tetrahydromethanopterin; 6-(Hydroxymethyl)-7,8-dihydropterin; 2,5-Diamino-6-(5-phospho-D-ribosylamino)pyrimidin-4(3H)-one; Pyrimidodiazepine; 7,8-Dihydrobiopterin; THF-polyglutamate; 6-Pyruvoyltetrahydropterin; 6-Lactoyl-5,6,7,8-tetrahydropterin; 6-Hydroxymethyl-7,8-dihydropterin diphosphate; 7,8-Dihydroneopterin; 7,8-Dihydroneopterin 3'-triphosphate; Formamidopyrimidine nucleoside triphosphate; 2,5-Diaminopyrimidine nucleoside triphosphate; Molybdopterin; Dihydroneopterin phosphate; Neopterin; 7,8-Dihydromethanopterin; 2,5-Diamino-6-(5'-triphosphoryl-3',4'-trihydroxy-2'-oxopentyl)-amino-4-oxopyrimidine; Biopterin; THF-L-glutamate; 4-Amino-4-deoxychorismate; 4a-Hydroxytetrahydrobiopterin; 7-Cyano-7-carbaguanine; 7-Aminomethyl-7-carbaguanine; Molybdoenzyme molybdenum cofactor; Precursor Z; Tetrahydrosarcinapterin; Adenylated molybdopterin; Guanylyl molybdenum cofactor; 6-Carboxy-5,6,7,8-tetrahydropterin; 7-Carboxy-7-carbaguanine; L-threo-Tetrahydrobiopterin; 4-(beta-D-Ribofuranosyl)aniline 5'-phosphate; N-[(7,8-Dihydropterin-6-yl)methyl]-4-(beta-D-ribofuranosyl)aniline 5'-phosphate; 7,8-Dihydroneopterin 2'-phosphate; 7,8-Dihydroneopterin 2',3'-cyclic phosphate; 5,6,7,8-Tetrahydromonapterin; 7,8-Dihydromonapterin; 7,8-Dihydroxanthopterin; 7,8-Dihydromonapterin 3'-triphosphate; 4-(beta-D-Ribofuranosyl)phenol 5'-phosphate; (8S)-3',8-Cyclo-7,8-dihydroguanosine 5'-triphosphate; Cytidylyl molybdenum cofactor; Thio-molybdenum cofactor; 6-(1'-Hydroxy-2'-oxopropyl)-tetrahydropterin

Modules complete in this genome
  Tetrahydrofolate biosynthesis, GTP => THF (M00126)

Related pathways
  Purine metabolism; Benzoate degradation; Phenylalanine, tyrosine and tryptophan biosynthesis; One carbon pool by folate; Methane metabolism
